EMBL GEMs Leadbetterella byssophila DSM 17132: Folate Metabolism
Organism: Leadbetterella byssophila DSM 17132
13 reactions and 11 genes.
The model file names no subsystems; reactions are grouped by the subsystem or pathway that their identifiers have in BiGG, VMH, KEGG or MetaCyc, so a group may be only a fragment of its pathway.

- 2-Amino-4-hydroxy-6-(erythro-1,2,3-trihydroxypropyl)dihydropteridine triphosphate + 3 H2O → Dihydroneopterin + 2 H+ + 3 Phosphate in the cytosol. Alkaline phosphatase  Dihydroneopterin (EC 3.1.3.1), encoded by WP_013408830.1.
- Glycolaldehyde + H2O + NAD+ → Glycolate + 2 H+ + NADH in the cytosol. Glycolaldehyde dehydrogenase (EC 1.2.1.21), encoded by WP_013407066.1 or WP_013409585.1.
- ATP + 2 Amino 4 hydroxy 6 hydroxymethyl 7 8 dihydropteridine → AMP + H+ + 2 Amino 4 hydroxy 6 hydroxymethyl 7 8 dihydropteridine diphosphate in the cytosol. 2-amino-4-hydroxy-6-hydroxymethyldihydropteridine diphosphokinase, encoded by WP_013407888.1.
- 4-Aminobenzoate + 2 Amino 4 hydroxy 6 hydroxymethyl 7 8 dihydropteridine diphosphate → Dihydropteroate + Diphosphate in the cytosol. Dihydropteroate synthase (EC 2.5.1.15), encoded by WP_013408366.1.
- 5,10-Methylenetetrahydrofolate + NADP+ ⇌ 5,10-Methenyltetrahydrofolate + NADPH in the cytosol. Methylenetetrahydrofolate dehydrogenase (NADP) (EC 1.5.1.5), encoded by WP_013409871.1.
- H2O + 5,10-Methenyltetrahydrofolate ⇌ 10-Formyltetrahydrofolate + H+ in the cytosol. Methenyltetrahydrofolate cyclohydrolase (EC 3.5.4.9), encoded by WP_013409871.1.
- 10-Formyltetrahydrofolate + H2O → Formate + H+ + 5,6,7,8-Tetrahydrofolate in the cytosol. Formyltetrahydrofolate deformylase (EC 3.5.1.10), encoded by WP_013409365.1.
- H2O + 5,10-Methenyltetrahydrofolate → 5-Formyltetrahydrofolate + H+ in the cytosol. Tetrahydrofolate aminomethyltransferase (EC 2.1.2.10), encoded by WP_013408493.1.
- 5-Formyltetrahydrofolate + H+ → H2O + 5,10-Methenyltetrahydrofolate in the cytosol. Aminomethyltransferase (EC 2.1.2.10), encoded by WP_013409240.1.
- 2 H+ + 5,10-Methylenetetrahydrofolate + NADH → 5-Methyltetrahydrofolate + NAD+ in the cytosol. 5,10-methylenetetrahydrofolate reductase (NADH) (EC 1.5.1.20), encoded by WP_013409731.1.
- H+ + 5,10-Methylenetetrahydrofolate + NADH → 5-Methyltetrahydrofolate + NAD+ in the cytosol. 5,10-methylenetetrahydrofolate reductase (NADH) (EC 1.5.1.20), encoded by WP_013409731.1.
- 7,8-Dihydrofolate + NADP+ ⇌ NADPH + Folate in the cytosol. Dihydrofolate reductase, encoded by WP_013408749.1.
- NADPH + Folate → 7,8-Dihydrofolate + NADP+ in the cytosol. Folate reductase (EC 1.5.1.3), encoded by WP_013408749.1.

Genes: WP_013408830.1, WP_013408749.1, WP_013408366.1, WP_013409240.1, WP_013409365.1, WP_013407066.1, WP_013409585.1, WP_013407888.1, WP_013409871.1, WP_013409731.1, WP_013408493.1